Organism: Mucilaginibacter celer. Proteins placed by automatic annotation (unreviewed entries).

Member: glucuronate isomerase (EC 5.3.1.12). Genes: uxaC (HYN43_009150, A0A494VMV2)
  D-glucuronate = D-fructuronate [RHEA:13049]
  aldehydo-D-galacturonate = keto-D-tagaturonate [RHEA:27702]
Member: mannonate dehydratase (EC 4.2.1.8). Genes: uxuA (HYN43_010245, A0A494VKG1), uxuA (HYN43_006035, A0A494VUR3)
  D-mannonate = 2-dehydro-3-deoxy-D-gluconate + H2O [RHEA:20097]

Pathway: pentose and glucuronate interconversion (carbohydrate metabolism) in Mucilaginibacter celer.
